Chaetoceros_gracilis_photo (zimmermann-kogadeeva-group/Practical_Metabolic_modelling): Fatty Acid Degradation
Organism: Chaetoceros neogracilis
4 reactions and 5 genes.
The model file names no subsystems; reactions are grouped by the subsystem or pathway that their identifiers have in BiGG, VMH, KEGG or MetaCyc, so a group may be only a fragment of its pathway.

1. Fatty acid  CoA ligase  tetradecanoate
   ATP + CoA + Tetradecanoate (C14:0) → AMP + Diphosphate + Tetradecanoyl-CoA (C14:0)  (cytosol)
   Genes: g13024_t1 or g13996_t1 or g8415_t1

2. 3 hydroxyacyl CoA dehydrogenase  3 oxooctadecanoyl CoA   peroxisomal, EC 1.1.1.35
   (S)-3-Hydroxyoctadecanoyl-CoA + NAD+ → 3-Oxooctadecanoyl-CoA + H+ + NADH  (cytosol)
   Genes: g6723_t1

3. Acyl-CoA dehydrogenase (butanoyl-CoA), EC 1.3.1.44, 1.3.1.9, 1.3.99.2
   Crotonoyl-CoA + H+ + NADH ⇌ Butanoyl-CoA + NAD+  (cytosol)
   Genes: g13728_t1

4. Peroxisomal acyl CoA thioesterase, EC 3.1.2.2
   Decanoyl CoA + H2O → H+ + Decanoate (n-C10:0) + CoA  (cytosol)

Genes: g13024_t1, g13996_t1, g8415_t1, g6723_t1, g13728_t1